# Ascorbate and aldarate metabolism - Pelodictyon phaeoclathratiforme
KEGG pathway pph00053
Organism: Pelodictyon phaeoclathratiforme (Prokaryotes > Bacteria > Chlorobiota > Pelodictyon)
Genes are placed on KEGG's reference pathway by orthology. The organism may not use every step.
Class: Metabolism > Carbohydrate metabolism

## UDP-GlcA/GalA biosynthesis, UDP-Glc => UDP-GlcA => UDP-GalA (module M00999, complete in this genome)
1) UDP-glucose => UDP-glucuronate. UDP-glucose + H2O + 2 NAD+ <=> UDP-glucuronate + 2 NADH + 2 H+ (R00286, EC 1.1.1.22). Catalysed by UDPglucose 6-dehydrogenase: Ppha_1502.
2) UDP-glucuronate <=> UDP-D-galacturonate (R01385, EC 5.1.3.6). Catalysed by UDP-glucuronate 4-epimerase: Ppha_1748.

## Further reactions
  D-Glucuronolactone <=> D-Glucarate. D-Glucuronolactone + NAD+ + 2 H2O <=> D-Glucarate + NADH + H+ (R02957, EC 1.2.1.3). Catalysed by aldehyde dehydrogenase (NAD+): Ppha_2489.
  2,5-Dioxopentanoate <=> 2-Oxoglutarate. 2,5-Dioxopentanoate + NADP+ + H2O <=> 2-Oxoglutarate + NADPH + H+ (R00264, EC 1.2.1.3). Catalysed by aldehyde dehydrogenase (NAD+): Ppha_2489.

## Compounds on the reference map, across all species
Pyruvate; 2-Oxoglutarate; UDP-glucose; Ascorbate; GDP-mannose; myo-Inositol; UDP-glucuronate; D-Glucuronate; D-Arabinose; D-Xylulose 5-phosphate; L-Arabinose; D-Galacturonate; 2,5-Dioxopentanoate; L-Arabinonate; D-Tagaturonate; UDP-D-galacturonate; 3-Dehydro-L-gulonate; D-Arabinono-1,4-lactone; 5-Dehydro-4-deoxy-D-glucarate; 2-Dehydro-3-deoxy-L-arabinonate; L-Gulonate; D-Glucarate; D-Arabinonate; D-Galactarate; L-Gulono-1,4-lactone; Monodehydroascorbate; L-Ribulose 5-phosphate; L-Arabinono-1,4-lactone; L-Galactono-1,4-lactone; 2-Hydroxy-3-oxopropanoate; Threonate; L-Galactose; GDP-L-galactose; D-Glucuronolactone; beta-D-Glucuronoside; 3-Dehydro-L-threonate; L-xylo-Hexulonolactone; L-Xylulose 5-phosphate; 2-Dehydro-3-deoxy-D-xylonate; 2-Dehydro-3-deoxy-D-glucarate; 1-Phospho-alpha-D-galacturonate; (4R,5S)-4,5,6-Trihydroxy-2,3-dioxohexanoate; D-Glucuronate 1-phosphate; L-Xylonate; L-Lyxonate; Dehydroascorbate; Dehydro-D-arabinono-1,4-lactone; 3-Dehydro-L-gulonate 6-phosphate; L-Gulose; L-Gulose 1-phosphate; GDP-L-gulose; beta-L-Galactose 1-phosphate; L-Galactonate; L-Ascorbate 6-phosphate; D-Galactaro-1,5-lactone; D-Galactaro-1,4-lactone; L-Galactono-1,5-lactone

## Modules complete in this genome
  UDP-GlcA/GalA biosynthesis, UDP-Glc => UDP-GlcA => UDP-GalA (M00999)

## Related pathways
  Citrate cycle (TCA cycle); Pentose and glucuronate interconversions; Fructose and mannose metabolism; Amino sugar and nucleotide sugar metabolism; Glyoxylate and dicarboxylate metabolism
